Regulon: augustus_masked-scaffold01894-abinit-gene-0.0 targets (part 3 of 5)
Species: Castanea mollissima
Database: PlantRegMap

Genes with the motif in their promoter, continued:
g51836, augustus_masked-scaffold01955-abinit-gene-0.6, maker-scaffold04551-augustus-gene-0.14, g30433, augustus_masked-scaffold03219-abinit-gene-0.0, g10245, g18120, g24797, g15331, g68783, g51208, snap_masked-scaffold04563-abinit-gene-0.3, maker-scaffold08272-snap-gene-0.6, g17075, g11672, maker-scaffold02269-snap-gene-0.33, g59166, g34754, augustus_masked-scaffold22025-abinit-gene-0.0, maker-scaffold04778-augustus-gene-0.6, g21086, g22705, augustus_masked-scaffold06655-abinit-gene-0.0, g18786, maker-scaffold01567-augustus-gene-0.21,
maker-scaffold19167-snap-gene-0.4, augustus_masked-scaffold13254-abinit-gene-0.0, g74231, maker-scaffold00894-augustus-gene-0.35, g25179, g74810, maker-scaffold01830-snap-gene-0.42, maker-scaffold04858-snap-gene-0.9, maker-scaffold03042-augustus-gene-0.20, g11462, g32983, maker-scaffold14811-augustus-gene-0.4, g78784, g64206, maker-scaffold01334-snap-gene-0.33, g8306, augustus_masked-scaffold00084-abinit-gene-1.17, g69043, maker-scaffold02033-snap-gene-0.32, maker-scaffold01979-snap-gene-0.17, g69038, augustus_masked-scaffold00664-abinit-gene-0.3, g11932, maker-scaffold01255-snap-gene-0.32, g75298,
g80003, g9580, maker-scaffold03223-augustus-gene-0.18, augustus_masked-scaffold23012-abinit-gene-0.0, g56318, g37584, snap_masked-scaffold39397-abinit-gene-0.2, maker-scaffold00764-snap-gene-0.42, maker-scaffold14132-snap-gene-0.7, g75914, g18002, g1221, g80273, snap_masked-scaffold08997-abinit-gene-0.6, maker-scaffold08960-augustus-gene-0.6, g80268, g1021, maker-scaffold00050-snap-gene-0.38, maker-scaffold02167-snap-gene-0.21, maker-scaffold00486-snap-gene-0.46, augustus_masked-scaffold12818-abinit-gene-0.1, g72527, g56648, augustus_masked-scaffold00078-abinit-gene-1.15, snap_masked-scaffold06152-abinit-gene-0.13,
g5180, g5372, maker-scaffold00677-augustus-gene-0.33, g5633, g24617, g24972, g53321, g59238, maker-scaffold02921-augustus-gene-0.25, g54547, g54637, g17531, g12137, g76217, g78089, g75595, g67913, maker-scaffold04613-snap-gene-0.19, snap_masked-scaffold24064-abinit-gene-0.1, snap_masked-scaffold09015-abinit-gene-0.7, augustus_masked-scaffold02665-abinit-gene-0.2, g28155, maker-scaffold01378-snap-gene-0.29, g54923, g53611,
g19644, g21625, g684, augustus_masked-scaffold00318-abinit-gene-0.8, g30171, snap_masked-scaffold03304-abinit-gene-0.20, augustus_masked-scaffold00434-abinit-gene-1.1, maker-scaffold00319-augustus-gene-0.38, g2509, g80286, g63336, maker-scaffold02648-snap-gene-0.13, g1803, snap_masked-scaffold04242-abinit-gene-0.10, g23353, maker-scaffold05357-snap-gene-0.19, g46861, g68074, g9951, g40523, g66214, g71095, g58172, g80050, snap_masked-scaffold05645-abinit-gene-0.4,
g8136, g24651, g77375, augustus_masked-scaffold18998-abinit-gene-0.0, augustus_masked-scaffold11108-abinit-gene-0.5, maker-scaffold03324-augustus-gene-0.20, g59887, augustus_masked-scaffold00103-abinit-gene-1.2, g35945, g73503, maker-scaffold00457-augustus-gene-0.24, augustus_masked-scaffold00922-abinit-gene-0.6, g54527, g79199, g39559, g6557, g74616, g4151, maker-scaffold00096-snap-gene-1.48, g330, augustus_masked-scaffold08100-abinit-gene-0.0, g5141, maker-scaffold02589-augustus-gene-0.12, snap_masked-scaffold13253-abinit-gene-0.5, g69060,
g29832, augustus_masked-scaffold06278-abinit-gene-0.7, augustus_masked-scaffold07160-abinit-gene-0.0, g8281, g73949, maker-scaffold06460-snap-gene-0.14, g40014, maker-scaffold02478-augustus-gene-0.27, g62938, maker-scaffold18602-augustus-gene-0.5, g43715, g3804, g1408, snap_masked-scaffold03559-abinit-gene-0.17, maker-scaffold01271-augustus-gene-0.41, snap_masked-scaffold03983-abinit-gene-0.15, maker-scaffold01862-augustus-gene-0.28, g1641, augustus_masked-scaffold20233-abinit-gene-0.0, maker-scaffold00002-augustus-gene-0.40, maker-scaffold00770-augustus-gene-0.40, maker-scaffold06890-snap-gene-0.9, snap_masked-scaffold10180-abinit-gene-0.5, maker-scaffold01367-augustus-gene-0.38, g11577,
maker-scaffold03107-augustus-gene-0.19, g7507, g14567, maker-scaffold02505-augustus-gene-0.20, g10284, g49841, g73300, g30542, g29777, g13642, g77131, g50806, snap_masked-scaffold00131-abinit-gene-0.29, g29811, g5497, maker-scaffold00779-augustus-gene-0.29, maker-scaffold08701-snap-gene-0.7, snap_masked-scaffold39396-abinit-gene-0.2, g75398, g34063, g53969, snap_masked-scaffold36294-abinit-gene-0.2, maker-scaffold02346-augustus-gene-0.18, g37472, augustus_masked-scaffold19228-abinit-gene-0.0,
maker-scaffold01334-augustus-gene-0.32, g19513, augustus_masked-scaffold12702-abinit-gene-0.0, maker-scaffold00775-augustus-gene-0.34, maker-scaffold03942-augustus-gene-0.11, maker-scaffold01816-snap-gene-0.21, g67264, g51177, augustus_masked-scaffold08885-abinit-gene-0.8, g70541, g1248, g42926, g76942, maker-scaffold03831-snap-gene-0.19, maker-scaffold04367-snap-gene-0.15, g41851, g71247, g19852, g41471, maker-scaffold03316-augustus-gene-0.19, g70946, g48018, g22162, g78541, g27183,
g80316, augustus_masked-scaffold00381-abinit-gene-0.14, g72819, g56966, g65955, g50554, snap_masked-scaffold10667-abinit-gene-0.4, g5752, g49048, g25046, maker-scaffold06515-snap-gene-0.17, g54294, g24876, g79506, snap_masked-scaffold26835-abinit-gene-0.3, g77164, maker-scaffold28973-augustus-gene-0.2, g59801, maker-scaffold04005-augustus-gene-0.15, maker-scaffold00476-augustus-gene-0.38, augustus_masked-scaffold14657-abinit-gene-0.0, maker-scaffold10275-snap-gene-0.13, maker-scaffold20801-snap-gene-0.1, g48982, maker-scaffold08197-augustus-gene-0.9,
maker-scaffold07888-snap-gene-0.13, g16693, g14967, maker-scaffold01198-augustus-gene-0.28, maker-scaffold10230-augustus-gene-0.7, g69284, augustus_masked-scaffold11131-abinit-gene-0.2, g5931, maker-scaffold04833-snap-gene-0.19, maker-scaffold03056-snap-gene-0.15, maker-scaffold00152-snap-gene-0.23, g78351, augustus_masked-scaffold06042-abinit-gene-0.0, g29263, g78148, g73914, maker-scaffold08732-snap-gene-0.9, g3975, maker-scaffold05458-augustus-gene-0.14, g70879, g58475, g41055, g79795, g76218, g56593,
maker-scaffold03123-snap-gene-0.17, g28189, maker-scaffold06103-snap-gene-0.13, g49977, g47072, g61393, maker-scaffold08559-snap-gene-0.11, g76371, g39601, maker-scaffold10639-snap-gene-0.12, g49780, maker-scaffold02204-snap-gene-0.35, g69717, g10752, g17248, g37378, g58977, g1462, augustus_masked-scaffold00167-abinit-gene-0.13, maker-scaffold00141-snap-gene-0.36, maker-scaffold04020-augustus-gene-0.25, g1320, g13781, g65971, g23017,
maker-scaffold08888-snap-gene-0.9, augustus_masked-scaffold00956-abinit-gene-0.9, g72205, maker-scaffold03443-augustus-gene-0.17, g60545, maker-scaffold09767-snap-gene-0.8, augustus_masked-scaffold04832-abinit-gene-0.2, augustus_masked-scaffold06427-abinit-gene-0.5, augustus_masked-scaffold31283-abinit-gene-0.0, g35155, augustus_masked-scaffold04289-abinit-gene-0.5, g78366, g24093, g42836, augustus_masked-scaffold01594-abinit-gene-0.2, g73062, augustus_masked-scaffold04856-abinit-gene-0.1, augustus_masked-scaffold31718-abinit-gene-0.0, g11286, augustus_masked-scaffold00454-abinit-gene-1.6, g31002, g34311, g21016, maker-scaffold15695-snap-gene-0.7, g5784,
maker-scaffold04676-augustus-gene-0.13, maker-scaffold01157-augustus-gene-0.39, g47346, g28532, g79181, maker-scaffold08156-augustus-gene-0.10, g20132, g46243, g79664, augustus_masked-scaffold09294-abinit-gene-0.1, g23696, maker-scaffold14235-augustus-gene-0.5, maker-scaffold04344-augustus-gene-0.9, augustus_masked-scaffold16217-abinit-gene-0.3, snap_masked-scaffold02299-abinit-gene-0.24, g66750, snap_masked-scaffold00305-abinit-gene-1.12, maker-scaffold28396-snap-gene-0.2, augustus_masked-scaffold04346-abinit-gene-0.9, g19653, maker-scaffold04368-snap-gene-0.24, maker-scaffold00042-snap-gene-0.41, g56381, augustus_masked-scaffold14649-abinit-gene-0.0, g29871,
augustus_masked-scaffold26985-abinit-gene-0.1, g32598, maker-scaffold02336-snap-gene-0.32, g51285, g7987, g16248, g17633, augustus_masked-scaffold05304-abinit-gene-0.5, maker-scaffold08031-augustus-gene-0.5, maker-scaffold05361-augustus-gene-0.16, g31323, maker-scaffold05832-snap-gene-0.5, g39606, g7430, maker-scaffold06643-snap-gene-0.6, g18090, g42357, maker-scaffold05021-augustus-gene-0.11, g48160, g44700, augustus_masked-scaffold00774-abinit-gene-0.19, maker-scaffold00744-snap-gene-0.62, g75431, g39896, g42365,
augustus_masked-scaffold08599-abinit-gene-0.3, g59044, g54858, g8042, snap_masked-scaffold12439-abinit-gene-0.5, g3476, g53882, maker-scaffold03287-augustus-gene-0.18, maker-scaffold14866-augustus-gene-0.5, maker-scaffold22537-snap-gene-0.5, g70134, g72598, g63292, augustus_masked-scaffold02336-abinit-gene-0.13, augustus_masked-scaffold01541-abinit-gene-0.10, maker-scaffold04072-augustus-gene-0.16, maker-scaffold01206-snap-gene-0.26, g78092, g64552, g43644, g60293, g78204, augustus_masked-scaffold02309-abinit-gene-0.12, g57781, maker-scaffold06835-snap-gene-0.19,
g64958, maker-scaffold29790-snap-gene-0.7, g20669, g2914, g45468, g52654, g53155, augustus_masked-scaffold00766-abinit-gene-0.13, g64396, g33026, g52433, g20982, maker-scaffold19998-augustus-gene-0.3, g15244, g27201, g36510, maker-scaffold01368-snap-gene-0.32, g52555, g67081, maker-scaffold00489-snap-gene-1.13, g8303, g15798, g68636, augustus_masked-scaffold09223-abinit-gene-0.2, g62266,
g25019, augustus_masked-scaffold00629-abinit-gene-0.26, g36096, g6627, g68557, g61771, g17205, g54902, maker-scaffold01818-augustus-gene-0.23, maker-scaffold38417-snap-gene-0.3, g36982, maker-scaffold08276-snap-gene-0.20, g26512, g27271, maker-scaffold00770-snap-gene-0.47, augustus_masked-scaffold02601-abinit-gene-0.1, maker-scaffold27953-augustus-gene-0.2, g71348, g76531, augustus_masked-scaffold10461-abinit-gene-0.0, maker-scaffold06932-augustus-gene-0.9, snap_masked-scaffold02395-abinit-gene-0.32, maker-scaffold01572-augustus-gene-0.32, g76853, g16584,
maker-scaffold00899-augustus-gene-0.36, augustus_masked-scaffold00427-abinit-gene-0.0, maker-scaffold12295-snap-gene-0.9, g74885, g10252, g68601, g12650, g27934, g70054, g78793, g50196, g67892, g58912, augustus_masked-scaffold18438-abinit-gene-0.2, g79939, g80296, augustus_masked-scaffold01782-abinit-gene-0.4, maker-scaffold01809-augustus-gene-0.16, augustus_masked-scaffold12021-abinit-gene-0.0, g29300, g5869, g50879, g2400, g59504, g12192,
augustus_masked-scaffold08938-abinit-gene-0.0, g77453, g67452, maker-scaffold00036-augustus-gene-1.33, g49487, g62292, g15484, g54778, g69048, g2922, g77231, augustus_masked-scaffold01939-abinit-gene-0.7, g34984, g5104, maker-scaffold09832-snap-gene-0.7, maker-scaffold00105-augustus-gene-0.36, g6570, maker-scaffold02071-augustus-gene-0.30, maker-scaffold02779-augustus-gene-0.16, maker-scaffold04559-snap-gene-0.24, g8811, maker-scaffold07644-augustus-gene-0.11, augustus_masked-scaffold06241-abinit-gene-0.2, g28733, g10517,
augustus_masked-scaffold01161-abinit-gene-0.4, maker-scaffold01689-augustus-gene-0.30, g36613, g47062, g47334, maker-scaffold00508-augustus-gene-0.34, g7282, g33478, maker-scaffold04786-snap-gene-0.14, augustus_masked-scaffold03925-abinit-gene-0.3, g8851, g66195, g76220, g21028, augustus_masked-scaffold01514-abinit-gene-0.4, g79808, augustus_masked-scaffold11067-abinit-gene-0.0, maker-scaffold01341-augustus-gene-0.39, g37177, g44564, g30139, g2053, augustus_masked-scaffold07642-abinit-gene-0.2, g6238, g47800,
g39607, g43772, g46576, g22603, augustus_masked-scaffold04499-abinit-gene-0.2, augustus_masked-scaffold04287-abinit-gene-0.3, augustus_masked-scaffold05750-abinit-gene-0.6, g50605, maker-scaffold03465-snap-gene-0.20, g56781, augustus_masked-scaffold06417-abinit-gene-0.0, g31014, g77087, maker-scaffold00709-augustus-gene-0.39, g60858, snap_masked-scaffold12483-abinit-gene-0.3, g71625, maker-scaffold05612-snap-gene-0.12, g55070, g71827, maker-scaffold03559-snap-gene-0.31, g36296, maker-scaffold07541-snap-gene-0.17, g71666, g34960,
snap_masked-scaffold02329-abinit-gene-0.10, snap_masked-scaffold39435-abinit-gene-0.3, maker-scaffold17316-snap-gene-0.6, g8756, g78572, maker-scaffold24161-augustus-gene-0.4, g46025, snap_masked-scaffold08211-abinit-gene-0.11, g31161, augustus_masked-scaffold04345-abinit-gene-0.0, g38703, g70228, g35622, g5956, augustus_masked-scaffold13889-abinit-gene-0.2, g76919, maker-scaffold17802-snap-gene-0.3, augustus_masked-scaffold00749-abinit-gene-0.7, augustus_masked-scaffold13692-abinit-gene-0.2, g13290, snap_masked-scaffold18332-abinit-gene-0.1, snap_masked-scaffold14628-abinit-gene-0.12, g45264, g56108, snap_masked-scaffold35224-abinit-gene-0.2,
g52052, g66000, g79200, maker-scaffold06186-augustus-gene-0.14, g28597, maker-scaffold08149-augustus-gene-0.6, g75867, augustus_masked-scaffold04084-abinit-gene-0.5, g39629, maker-scaffold02549-snap-gene-0.32, g27534, maker-scaffold01615-snap-gene-0.46, g55602, g77235, g77338, maker-scaffold13799-snap-gene-0.6, augustus_masked-scaffold00435-abinit-gene-1.3, maker-scaffold01980-snap-gene-0.38, maker-scaffold03162-augustus-gene-0.21, g48625, snap_masked-scaffold06140-abinit-gene-0.9, g72791, snap_masked-scaffold02243-abinit-gene-0.26, g7575, g43118,
maker-scaffold02841-snap-gene-0.29, g47024, g57315, g40883, g78459, g48173, g77560, augustus_masked-scaffold00191-abinit-gene-0.1, g73381, g64695, snap_masked-scaffold03439-abinit-gene-0.6, g49153, g5934, g69597, augustus_masked-scaffold03173-abinit-gene-0.1, maker-scaffold12413-augustus-gene-0.5, g57284, g70399, g62758, g59352, g42881, maker-scaffold08062-augustus-gene-0.10, g5652, g69021, g24437,
g80192, g39873, g6532, snap_masked-scaffold08584-abinit-gene-0.10, augustus_masked-scaffold04962-abinit-gene-0.6, g31070, g36541, g78982, augustus_masked-scaffold09324-abinit-gene-0.0, g76753, g78710, g78520, snap_masked-scaffold36805-abinit-gene-0.2, g18074, maker-scaffold05280-augustus-gene-0.16, augustus_masked-scaffold25777-abinit-gene-0.0, maker-scaffold09228-snap-gene-0.11, augustus_masked-scaffold00485-abinit-gene-0.2, maker-scaffold09933-snap-gene-0.11, g32668, g3139, maker-scaffold02070-snap-gene-0.33, maker-scaffold12068-augustus-gene-0.10, g61207, maker-scaffold02406-snap-gene-0.26,
augustus_masked-scaffold41211-abinit-gene-0.0, g22840, g46278, g2827, g26772, augustus_masked-scaffold00732-abinit-gene-0.7, g27733, g18632, g71063, g32293, maker-scaffold03171-augustus-gene-0.22, snap_masked-scaffold00054-abinit-gene-1.24, g23156, maker-scaffold00068-augustus-gene-1.31, g41327, g59583, augustus_masked-scaffold09941-abinit-gene-0.0, g68870, g44864, augustus_masked-scaffold14986-abinit-gene-0.0, g64193, augustus_masked-scaffold17891-abinit-gene-0.2, maker-scaffold00664-augustus-gene-0.30, g22611, maker-scaffold00028-snap-gene-1.55,
g44345, maker-scaffold05076-snap-gene-0.16, maker-scaffold05644-snap-gene-0.15, g18251, maker-scaffold01628-augustus-gene-0.26, g78077, g79095, g49221, g80185, g77068, augustus_masked-scaffold07419-abinit-gene-0.3, augustus_masked-scaffold08677-abinit-gene-0.4, g28122, g17140, augustus_masked-scaffold02416-abinit-gene-0.10, g8763, augustus_masked-scaffold00210-abinit-gene-1.4, maker-scaffold02698-augustus-gene-0.21, g69415, augustus_masked-scaffold06558-abinit-gene-0.1, g72425, g50602, maker-scaffold09096-snap-gene-0.15, g52841, g49716,
g79197, g74825, g24312, augustus_masked-scaffold38288-abinit-gene-0.0, g40061, snap_masked-scaffold08216-abinit-gene-0.5, g42680, g15686, g50418, maker-scaffold07340-augustus-gene-0.5, g60282, g64146, g75738, g23225, g57760, g78093, maker-scaffold03930-augustus-gene-0.12, g49056, augustus_masked-scaffold00230-abinit-gene-0.11, snap_masked-scaffold20888-abinit-gene-0.3, g6746, augustus_masked-scaffold00147-abinit-gene-1.5, maker-scaffold00310-augustus-gene-0.41, augustus_masked-scaffold06169-abinit-gene-0.0, augustus_masked-scaffold00243-abinit-gene-1.7,
g53000, g14804, g65919, g30289, g34372, g10620, augustus_masked-scaffold02044-abinit-gene-0.9, g48287, g45334, maker-scaffold00213-snap-gene-0.38, maker-scaffold04269-augustus-gene-0.26, g72472, maker-scaffold10513-augustus-gene-0.11, maker-scaffold01687-augustus-gene-0.19, g63380, maker-scaffold13046-snap-gene-0.8, maker-scaffold04558-augustus-gene-0.8, g57575, g49114, maker-scaffold18979-snap-gene-0.4, g2241, maker-scaffold00402-snap-gene-1.25, maker-scaffold00186-snap-gene-0.41, maker-scaffold02981-snap-gene-0.26, maker-scaffold16405-snap-gene-0.9,
maker-scaffold33433-augustus-gene-0.6, g79353, g36958, g14151, snap_masked-scaffold01142-abinit-gene-0.22, g37505, g1781, g80284, g4994, g10110, g74254, g72976, augustus_masked-scaffold34692-abinit-gene-0.0, g9270, g65473, g75049, maker-scaffold03119-snap-gene-0.24, g72863, augustus_masked-scaffold05304-abinit-gene-0.0, g79588, augustus_masked-scaffold13160-abinit-gene-0.0, augustus_masked-scaffold10057-abinit-gene-0.3, g48657, g36997, g22229,
maker-scaffold01432-augustus-gene-0.40, g21914, augustus_masked-scaffold00659-abinit-gene-0.1, g7033, augustus_masked-scaffold02329-abinit-gene-0.0, g79668, maker-scaffold00602-snap-gene-0.59, g52361, maker-scaffold24601-snap-gene-0.6, maker-scaffold12512-augustus-gene-0.9, g74881, augustus_masked-scaffold04298-abinit-gene-0.3, g76112, g48387, maker-scaffold01107-snap-gene-0.36, maker-scaffold02228-snap-gene-0.40, augustus_masked-scaffold05080-abinit-gene-0.0, g8807, g17837, augustus_masked-scaffold28594-abinit-gene-0.0, g19687, g50376, maker-scaffold03504-augustus-gene-0.28, g65553, maker-scaffold14287-snap-gene-0.8,
g75636, snap_masked-scaffold01227-abinit-gene-0.23, maker-scaffold15831-augustus-gene-0.6, maker-scaffold19928-augustus-gene-0.2, g72376, maker-scaffold07644-snap-gene-0.12, augustus_masked-scaffold03618-abinit-gene-0.5, g79650, g1838, g19948, g14770, augustus_masked-scaffold16086-abinit-gene-0.0, g23880, g69074, g28199, g29964, g54033, g57502, g66835, g68760, maker-scaffold04500-snap-gene-0.20, g62235, g60864, maker-scaffold00721-snap-gene-0.26, g46241,
g36712, g58921, g23951, g11014, maker-scaffold09076-augustus-gene-0.11, maker-scaffold00814-augustus-gene-0.29, g60932, maker-scaffold19661-augustus-gene-0.5, g45119, augustus_masked-scaffold30351-abinit-gene-0.0, g9266, g74822, snap_masked-scaffold32004-abinit-gene-0.1, maker-scaffold00832-snap-gene-0.68, maker-scaffold02055-snap-gene-0.23, g29414, g79866, g43883, g70229, maker-scaffold00488-augustus-gene-0.25, g70327, augustus_masked-scaffold00500-abinit-gene-0.5, g56184, maker-scaffold04665-augustus-gene-0.12, g34705,
g47711, snap_masked-scaffold06976-abinit-gene-0.7, maker-scaffold02528-snap-gene-0.33, maker-scaffold04277-augustus-gene-0.8, g3779, augustus_masked-scaffold02194-abinit-gene-0.1, g79680, augustus_masked-scaffold07507-abinit-gene-0.2, snap_masked-scaffold36491-abinit-gene-0.2, g1097, maker-scaffold12065-snap-gene-0.6, maker-scaffold00393-augustus-gene-1.10, maker-scaffold00149-augustus-gene-1.32, g76659, augustus_masked-scaffold07837-abinit-gene-0.5, g11086, maker-scaffold01178-augustus-gene-0.35, maker-scaffold09312-augustus-gene-0.11, maker-scaffold23856-snap-gene-0.3, g45206, g60575, g41245, g33761, g28181, g42505,
g37852, g34223, snap_masked-scaffold10177-abinit-gene-0.1, maker-scaffold01223-augustus-gene-0.29, augustus_masked-scaffold00400-abinit-gene-0.15, maker-scaffold01494-augustus-gene-0.32, maker-scaffold00394-augustus-gene-0.35, g45958, g56451, g53089, maker-scaffold06085-snap-gene-0.17, maker-scaffold04885-augustus-gene-0.16, g2438, maker-scaffold07242-snap-gene-0.8, maker-scaffold04098-augustus-gene-0.14, maker-scaffold10840-augustus-gene-0.8, augustus_masked-scaffold07152-abinit-gene-0.3, maker-scaffold37132-augustus-gene-0.2, g3574, maker-scaffold00293-augustus-gene-0.34, g9149, g38094, maker-scaffold10004-snap-gene-0.13, maker-scaffold06037-augustus-gene-0.13, g65883,
g80078, g36625, g6836, maker-scaffold02642-snap-gene-0.29, g77122, maker-scaffold06900-augustus-gene-0.12, maker-scaffold01184-snap-gene-0.31, maker-scaffold08032-snap-gene-0.9, g5639, g49043, g29473, g65004, g5115, maker-scaffold06393-augustus-gene-0.9, g65194, g37312, g4686, maker-scaffold16485-augustus-gene-0.6, maker-scaffold02463-augustus-gene-0.31, augustus_masked-scaffold07278-abinit-gene-0.2, g40403, g6561, g78557, maker-scaffold09231-augustus-gene-0.11, maker-scaffold12833-snap-gene-0.4,
g63953, g16152, augustus_masked-scaffold06085-abinit-gene-0.3, augustus_masked-scaffold05899-abinit-gene-0.3, g55363, g71933, maker-scaffold10979-augustus-gene-0.4, maker-scaffold01115-augustus-gene-0.38, g62921, augustus_masked-scaffold03308-abinit-gene-0.1, maker-scaffold02762-augustus-gene-0.21, g53760, g62745, augustus_masked-scaffold01903-abinit-gene-0.2, g30470, g10668, g39205, maker-scaffold01663-augustus-gene-0.31, g19810, maker-scaffold01854-augustus-gene-0.27, g14399, g59877, g60395, g75574, maker-scaffold12206-augustus-gene-0.5,
maker-scaffold11777-augustus-gene-0.6, maker-scaffold04302-snap-gene-0.17, g16773, g30356, g70974, g1219, g49973, g80093, g78638, maker-scaffold13404-augustus-gene-0.15, g51631, maker-scaffold16957-augustus-gene-0.4, g36701, maker-scaffold16040-snap-gene-0.7, g72354, augustus_masked-scaffold02790-abinit-gene-0.8, maker-scaffold15976-augustus-gene-0.4, maker-scaffold10102-snap-gene-0.9, g22939, augustus_masked-scaffold06364-abinit-gene-0.0, g73049, g7155, g38290, g33559, maker-scaffold00432-snap-gene-0.37,
g8500, maker-scaffold09069-augustus-gene-0.9, g79244, g31542, maker-scaffold10619-snap-gene-0.13, maker-scaffold28847-snap-gene-0.3, maker-scaffold01517-snap-gene-0.28, g24066, snap_masked-scaffold01953-abinit-gene-0.15, g76643, augustus_masked-scaffold06396-abinit-gene-0.2, snap_masked-scaffold25438-abinit-gene-0.2, snap_masked-scaffold12694-abinit-gene-0.6, g76250, g54924, maker-scaffold01692-snap-gene-0.26, g3662, g47064, g38937, g72952, g15867, g49549, g71821, augustus_masked-scaffold00980-abinit-gene-0.8, augustus_masked-scaffold10247-abinit-gene-0.1,
maker-scaffold02685-augustus-gene-0.24, g73032, g66014, maker-scaffold00681-snap-gene-0.21, augustus_masked-scaffold02588-abinit-gene-0.3, g14623, g13554, snap_masked-scaffold06515-abinit-gene-0.11, g1836, g11850, g2551, augustus_masked-scaffold01148-abinit-gene-0.10, maker-scaffold04308-augustus-gene-0.16, g25231, augustus_masked-scaffold01426-abinit-gene-0.6, g15161, augustus_masked-scaffold02569-abinit-gene-0.5, g54583, g77096, g67294, augustus_masked-scaffold08328-abinit-gene-0.0, maker-scaffold01157-augustus-gene-0.38, augustus_masked-scaffold14703-abinit-gene-0.2, g48771, g1305,
maker-scaffold00215-augustus-gene-0.33, g18493, g72130, maker-scaffold11720-augustus-gene-0.4, maker-scaffold04535-augustus-gene-0.16, g39565, g73607, augustus_masked-scaffold02276-abinit-gene-0.3, g36363, g66654, g56253, g12816, g1676, augustus_masked-scaffold05394-abinit-gene-0.0, augustus_masked-scaffold00678-abinit-gene-0.6, maker-scaffold02351-augustus-gene-0.20, g79088, maker-scaffold00759-snap-gene-0.60, augustus_masked-scaffold13422-abinit-gene-0.0, g28695, g74298, g78477, g30033, g46650, maker-scaffold00978-augustus-gene-0.43,
g78314, g31227, g41214, maker-scaffold00251-snap-gene-1.28, maker-scaffold03267-snap-gene-0.18, g65719, g34526, snap_masked-scaffold04617-abinit-gene-0.16, maker-scaffold00990-augustus-gene-0.21, maker-scaffold00702-snap-gene-0.42, g2001, augustus_masked-scaffold00245-abinit-gene-0.0, g72913, g59415, augustus_masked-scaffold34661-abinit-gene-0.0, snap_masked-scaffold19252-abinit-gene-0.1, maker-scaffold00791-snap-gene-0.38, g44365, g58652, maker-scaffold00741-snap-gene-0.41, g57257, maker-scaffold01305-snap-gene-0.23, g57763, g10541, maker-scaffold02397-snap-gene-0.31,
g51573, augustus_masked-scaffold10809-abinit-gene-0.1, maker-scaffold05494-snap-gene-0.11, g63510, maker-scaffold01703-snap-gene-0.41, g53736, g69795, maker-scaffold05004-snap-gene-0.13, augustus_masked-scaffold00775-abinit-gene-0.13, g75827, augustus_masked-scaffold14185-abinit-gene-0.0, g58281, maker-scaffold04045-snap-gene-0.30, augustus_masked-scaffold19076-abinit-gene-0.0, g710, g5978, augustus_masked-scaffold22768-abinit-gene-0.0, g24889, g11036, g71513, g8084, g49790, g47773, g1471, augustus_masked-scaffold00930-abinit-gene-0.13,
maker-scaffold00964-augustus-gene-0.40, snap_masked-scaffold03390-abinit-gene-0.20, maker-scaffold21929-augustus-gene-0.2, g9180, g20579, augustus_masked-scaffold31736-abinit-gene-0.0, g996, g25837, maker-scaffold17357-augustus-gene-0.3, g7903, maker-scaffold04456-augustus-gene-0.10, g22006, maker-scaffold03626-augustus-gene-0.22, g2679, g49937, g8693, maker-scaffold01954-augustus-gene-0.26, g62779, g47282, g69958, g24897, g79860, g50748, g72948, g29685,
augustus_masked-scaffold04440-abinit-gene-0.3, snap_masked-scaffold07118-abinit-gene-0.13, g46162, maker-scaffold14518-augustus-gene-0.4, g63135, augustus_masked-scaffold06564-abinit-gene-0.0, snap_masked-scaffold04903-abinit-gene-0.8, g33242, snap_masked-scaffold18865-abinit-gene-0.1, maker-scaffold15793-snap-gene-0.6, maker-scaffold13307-augustus-gene-0.6, g65979, g72122, g36272, maker-scaffold00771-snap-gene-0.35, g38665, maker-scaffold01342-augustus-gene-0.30, maker-scaffold00524-augustus-gene-0.41, maker-scaffold05284-snap-gene-0.20, augustus_masked-scaffold38449-abinit-gene-0.0, g26615, maker-scaffold00176-snap-gene-1.27, g67792, maker-scaffold06082-snap-gene-0.17, g54875,
g66611, g74550, g57153, g38277, g54324, snap_masked-scaffold18332-abinit-gene-0.2, g77488, g52522, maker-scaffold01507-augustus-gene-0.27, g79950, augustus_masked-scaffold18651-abinit-gene-0.0, g11208, augustus_masked-scaffold01347-abinit-gene-0.12, g78624, maker-scaffold15866-snap-gene-0.10, maker-scaffold28012-snap-gene-0.6, g31613, augustus_masked-scaffold04766-abinit-gene-0.5, maker-scaffold00392-snap-gene-1.26, g78489, maker-scaffold01027-snap-gene-0.46, g11625, g75410, g12638, g69001
